Organism: Olea europaea
Source: MapMan bin assignment (PLAZA 5.0)

Genes assigned to this bin (3):
- Oeu007743.2
- Oeu042339.1
- Oeu011033.1

MapMan bin: Vesicle trafficking > post-Golgi trafficking > clathrin coated vesicle (CCV) machinery > AP-1 trans-Golgi network cargo adaptor complex > large subunit beta (AP1/2B)
Identifier: 22.3.1.2.2
Parent bin: Vesicle trafficking > post-Golgi trafficking > clathrin coated vesicle (CCV) machinery > AP-1 trans-Golgi network cargo adaptor complex
